Peptidoglycan biosynthesis in Yeosuana aromativorans

Class: Cell wall biogenesis. Proteins placed by automatic annotation (unreviewed entries).

Member: D-alanine--D-alanine ligase (EC 6.3.2.4). Genes: ddl (GCM10007962_20930, A0A8J3FIS8)
  2 D-alanine + ATP = D-alanyl-D-alanine + ADP + phosphate + H(+) [RHEA:11224]
Member: UDP-N-acetylmuramate dehydrogenase (EC 1.3.1.98). Genes: murB (GCM10007962_21100, A0A8J3BPW4)
  UDP-N-acetyl-alpha-D-muramate + NADP(+) = UDP-N-acetyl-3-O-(1-carboxyvinyl)-alpha-D-glucosamine + NADPH + H(+) [RHEA:12248]
Member: glutamate racemase (EC 5.1.1.3). Genes: murI (GCM10007962_03560, A0A8J3BDX2)
  L-glutamate = D-glutamate [RHEA:12813]
Member: UDP-N-acetylmuramoyl-L-alanine--D-glutamate ligase (EC 6.3.2.9). Genes: murD (GCM10007962_13710, A0A8J3BHW8)
  UDP-N-acetyl-alpha-D-muramoyl-L-alanine + D-glutamate + ATP = UDP-N-acetyl-alpha-D-muramoyl-L-alanyl-D-glutamate + ADP + phosphate + H(+) [RHEA:16429]
Member: UDP-N-acetylglucosamine 1-carboxyvinyltransferase (EC 2.5.1.7). Genes: murA (GCM10007962_31890, A0A8J3BST1)
  phosphoenolpyruvate + UDP-N-acetyl-alpha-D-glucosamine = UDP-N-acetyl-3-O-(1-carboxyvinyl)-alpha-D-glucosamine + phosphate [RHEA:18681]
Member: UDP-N-acetylmuramate--L-alanine ligase (EC 6.3.2.8). Genes: murC (GCM10007962_13670, A0A8J3BQN2)
  UDP-N-acetyl-alpha-D-muramate + L-alanine + ATP = UDP-N-acetyl-alpha-D-muramoyl-L-alanine + ADP + phosphate + H(+) [RHEA:23372]
Member: UDP-N-acetylmuramoyl-L-alanyl-D-glutamate--2,6-diaminopimelate ligase (EC 6.3.2.13). Genes: murE (GCM10007962_13730, A0A8J3BGZ0)
  UDP-N-acetyl-alpha-D-muramoyl-L-alanyl-D-glutamate + meso-2,6-diaminopimelate + ATP = UDP-N-acetyl-alpha-D-muramoyl-L-alanyl-gamma-D-glutamyl-meso-2,6-diaminopimelate + ADP + phosphate + H(+) [RHEA:23676]
Member: peptidoglycan glycosyltransferase (EC 2.4.99.28). Genes: mtgA (GCM10007962_06130, A0A8J3BE09)
  [GlcNAc-(1->4)-Mur2Ac(oyl-L-Ala-gamma-D-Glu-L-Lys-D-Ala-D-Ala)](n)-di-trans,octa-cis-undecaprenyl diphosphate + beta-D-GlcNAc-(1->4)-Mur2Ac(oyl-L-Ala-gamma-D-Glu-L-Lys-D-Ala-D-Ala)-di-trans,octa-cis-undecaprenyl diphosphate = [GlcNAc-(1->4)-Mur2Ac(oyl-L-Ala-gamma-D-Glu-L-Lys-D-Ala-D-Ala)](n+1)-di-trans,octa-cis-undecaprenyl diphosphate + di-trans,octa-cis-undecaprenyl diphosphate + H(+) [RHEA:23708]
Member: UDP-N-acetylmuramoyl-tripeptide--D-alanyl-D-alanine ligase (EC 6.3.2.10). Genes: murF (GCM10007962_30060, A0A8J3BRR1)
  D-alanyl-D-alanine + UDP-N-acetyl-alpha-D-muramoyl-L-alanyl-gamma-D-glutamyl-meso-2,6-diaminopimelate + ATP = UDP-N-acetyl-alpha-D-muramoyl-L-alanyl-gamma-D-glutamyl-meso-2,6-diaminopimeloyl-D-alanyl-D-alanine + ADP + phosphate + H(+) [RHEA:28374]
Member: phospho-N-acetylmuramoyl-pentapeptide-transferase (EC 2.7.8.13). Genes: mraY (GCM10007962_13720, A0A8J3BKE8)
  UDP-N-acetyl-alpha-D-muramoyl-L-alanyl-gamma-D-glutamyl-meso-2,6-diaminopimeloyl-D-alanyl-D-alanine + di-trans,octa-cis-undecaprenyl phosphate = di-trans,octa-cis-undecaprenyl diphospho-N-acetyl-alpha-D-muramoyl-L-alanyl-D-glutamyl-meso-2,6-diaminopimeloyl-D-alanyl-D-alanine + UMP [RHEA:28386]
Member: undecaprenyldiphospho-muramoylpentapeptide beta-N-acetylglucosaminyltransferase (EC 2.4.1.227). Genes: murG (GCM10007962_13680, A0A8J3FHD1)
  di-trans,octa-cis-undecaprenyl diphospho-N-acetyl-alpha-D-muramoyl-L-alanyl-D-glutamyl-meso-2,6-diaminopimeloyl-D-alanyl-D-alanine + UDP-N-acetyl-alpha-D-glucosamine = di-trans,octa-cis-undecaprenyl diphospho-[N-acetyl-alpha-D-glucosaminyl-(1->4)]-N-acetyl-alpha-D-muramoyl-L-alanyl-D-glutamyl-meso-2,6-diaminopimeloyl-D-alanyl-D-alanine + UDP + H(+) [RHEA:31227]
Other members. Genes: GCM10007962_10600 (A0A8J3BPD6)
